Pathway: Arginine and proline metabolism - Flavobacterium ammoniigenes
KEGG pathway fan00330
Organism: Flavobacterium ammoniigenes (Prokaryotes > Bacteria > Bacteroidota > Flavobacterium)
The steps and any description are KEGG's general ones. This genome's genes are matched to them by orthology.
Class: Metabolism > Amino acid metabolism

## Proline metabolism (module M00972, complete in this genome)
1. L-Ornithine <=> L-Glutamate 5-semialdehyde. L-Ornithine + 2-Oxoglutarate <=> L-Glutamate 5-semialdehyde + L-Glutamate (R00667, EC 2.6.1.13). Catalysed by ornithine--oxo-acid transaminase: rocD (GENT5_13320).
2. L-Glutamate 5-semialdehyde <=> (S)-1-Pyrroline-5-carboxylate. L-Glutamate 5-semialdehyde <=> (S)-1-Pyrroline-5-carboxylate + H2O (R03314). Non-enzymatic.
3. (S)-1-Pyrroline-5-carboxylate <=> L-Proline. L-Proline + NAD+ <=> (S)-1-Pyrroline-5-carboxylate + NADH + H+ (R01248, EC 1.5.1.2). Catalysed by pyrroline-5-carboxylate reductase: proC (GENT5_04610). Alternatively: L-Proline + NADP+ <=> (S)-1-Pyrroline-5-carboxylate + NADPH + H+ (R01251, EC 1.5.1.2). Catalysed by pyrroline-5-carboxylate reductase: proC.
4. L-Proline => (S)-1-Pyrroline-5-carboxylate. L-Proline + Quinone <=> (S)-1-Pyrroline-5-carboxylate + Hydroquinone (R01253, EC 1.5.5.2). Catalysed by proline dehydrogenase: putA (GENT5_16390).

## Proline biosynthesis, glutamate => proline (module M00015, complete in this genome)
1. L-Glutamate => L-Glutamyl 5-phosphate. ATP + L-Glutamate <=> ADP + L-Glutamyl 5-phosphate (R00239, EC 2.7.2.11). Catalysed by glutamate 5-kinase: GENT5_15070.
2. L-Glutamyl 5-phosphate => L-Glutamate 5-semialdehyde. L-Glutamate 5-semialdehyde + Orthophosphate + NADP+ <=> L-Glutamyl 5-phosphate + NADPH + H+ (R03313, EC 1.2.1.41). Catalysed by glutamate-5-semialdehyde dehydrogenase: proA (GENT5_15080).
3. L-Glutamate 5-semialdehyde <=> (S)-1-Pyrroline-5-carboxylate. L-Glutamate 5-semialdehyde <=> (S)-1-Pyrroline-5-carboxylate + H2O (R03314). Non-enzymatic.
4. (S)-1-Pyrroline-5-carboxylate <=> L-Proline. Reaction R01251 (proC), as in step 3 of module M00972.

## Further reactions
  L-Arginine => Agmatine. L-Arginine <=> Agmatine + CO2 (R00566, EC 4.1.1.19). Catalysed by arginine decarboxylase: speA (GENT5_16420).
  N4-Acetylaminobutanal => 4-Acetamidobutanoate. N4-Acetylaminobutanal + NAD+ + H2O <=> 4-Acetamidobutanoate + NADH + H+ (R05050, EC 1.2.1.3). Catalysed by aldehyde dehydrogenase (NAD+): aldH (GENT5_14610).
  L-Glutamate 5-semialdehyde => L-Glutamate. L-Glutamate 5-semialdehyde + NADP+ + H2O <=> L-Glutamate + NADPH + H+ (R13148, EC 1.2.1.88). Catalysed by 1-pyrroline-5-carboxylate dehydrogenase: pruA (GENT5_01800).
  Agmatine => N-Carbamoylputrescine. Agmatine + H2O <=> N-Carbamoylputrescine + Ammonia (R01416, EC 3.5.3.12). Catalysed by agmatine deiminase: GENT5_13590.
  N-Carbamoylputrescine => Putrescine. N-Carbamoylputrescine + H2O <=> Putrescine + CO2 + Ammonia (R01152, EC 3.5.1.53). Catalysed by N-carbamoylputrescine amidase: GENT5_13600.
  4-Aminobutyraldehyde => 4-Aminobutanoate. 4-Aminobutyraldehyde + NADP+ + H2O <=> 4-Aminobutanoate + NADPH + H+ (R01986, EC 1.2.1.3). Catalysed by aldehyde dehydrogenase (NAD+): aldH.
  4-Aminobutyraldehyde => 4-Aminobutanoate. 4-Aminobutyraldehyde + NAD+ + H2O <=> 4-Aminobutanoate + NADH + H+ (R02549, EC 1.2.1.3). Catalysed by aldehyde dehydrogenase (NAD+): aldH.
  Putrescine => N-Acetylputrescine. Acetyl-CoA + Putrescine <=> CoA + N-Acetylputrescine (R01154, EC 2.3.1.57). Catalysed by diamine N-acetyltransferase: GENT5_00110.
  L-Glutamate 5-semialdehyde => L-Glutamate. L-Glutamate 5-semialdehyde + NAD+ + H2O <=> L-Glutamate + NADH + H+ (R00245, EC 1.2.1.88). Catalysed by 1-pyrroline-5-carboxylate dehydrogenase: pruA.
  (S)-1-Pyrroline-5-carboxylate => L-Glutamate. (S)-1-Pyrroline-5-carboxylate + NAD+ + 2 H2O <=> L-Glutamate + NADH + H+ (R00707, EC 1.2.1.88). Catalysed by 1-pyrroline-5-carboxylate dehydrogenase: pruA.
  L-1-Pyrroline-3-hydroxy-5-carboxylate => Hydroxyproline. Hydroxyproline + NAD+ <=> L-1-Pyrroline-3-hydroxy-5-carboxylate + NADH + H+ (R03291, EC 1.5.1.2). Catalysed by pyrroline-5-carboxylate reductase: proC.
  L-1-Pyrroline-3-hydroxy-5-carboxylate => Hydroxyproline. Hydroxyproline + NADP+ <=> L-1-Pyrroline-3-hydroxy-5-carboxylate + NADPH + H+ (R03293, EC 1.5.1.2). Catalysed by pyrroline-5-carboxylate reductase: proC.
  L-4-Hydroxyglutamate semialdehyde => L-erythro-4-Hydroxyglutamate. L-erythro-4-Hydroxyglutamate + NADH + H+ <=> L-4-Hydroxyglutamate semialdehyde + NAD+ + H2O (R05051, EC 1.2.1.88). Catalysed by 1-pyrroline-5-carboxylate dehydrogenase: pruA.
  L-erythro-4-Hydroxyglutamate => (4R)-4-Hydroxy-2-oxoglutarate. L-erythro-4-Hydroxyglutamate + 2-Oxoglutarate <=> (4R)-4-Hydroxy-2-oxoglutarate + L-Glutamate (R05052, EC 2.6.1.1). Catalysed by aspartate aminotransferase: aspC1 (GENT5_01830), aspC2 (GENT5_19690).
  L-1-Pyrroline-3-hydroxy-5-carboxylate => L-erythro-4-Hydroxyglutamate. L-1-Pyrroline-3-hydroxy-5-carboxylate + NAD+ + 2 H2O <=> L-erythro-4-Hydroxyglutamate + NADH + H+ (R04444, EC 1.2.1.88). Catalysed by 1-pyrroline-5-carboxylate dehydrogenase: pruA.
  L-1-Pyrroline-3-hydroxy-5-carboxylate => L-erythro-4-Hydroxyglutamate. L-1-Pyrroline-3-hydroxy-5-carboxylate + NADP+ + 2 H2O <=> L-erythro-4-Hydroxyglutamate + NADPH + H+ (R04445, EC 1.2.1.88). Catalysed by 1-pyrroline-5-carboxylate dehydrogenase: pruA.

## Modules complete in this genome
  Proline biosynthesis, glutamate => proline (M00015)
  Proline degradation, proline => glutamate (M00970)
  Proline metabolism (M00972)
